Path2Models BMID000000140997: Pantothenate and CoA biosynthesis
Organism: Accumulibacter phosphatis (strain UW-1)
21 reactions and 31 genes.
The model assigns no subsystems; reactions are grouped by the KEGG pathway of their KEGG reaction, so a group may be only a fragment of its pathway. Arrows are two-way because the pipeline did not curate directions.

1. pyruvate:pyruvate acetaldehydetransferase (decarboxylating), EC 2.2.1.6, 4.1.3.18
   H(+) + 2 pyruvate <=> CO(2) + 2-acetyllactate  (intracellular)
   Genes: CAP2UW1_0275 or CAP2UW1_0276 or CAP2UW1_4119 or CAP2UW1_4120 or MetaCyc_GHXL_278_MONOMER or MetaCyc_GHXL_279_MONOMER or MetaCyc_GHXL_4164_MONOMER or MetaCyc_GHXL_4165_MONOMER
   KEGG R00006, R00226

2. 2,3-Dihydroxy-3-methylbutanoate:NADP+ oxidoreductase (isomerizing), EC 1.1.1.86
   H(+) + 2-acetyllactate + NADPH <=> NADP(+) + 2,3-dihydroxy-3-methylbutanoate  (intracellular)
   Genes: CAP2UW1_4118 or MetaCyc_GHXL_4163_MONOMER
   KEGG R03051, R04439

3. 2,3-Dihydroxy-3-methylbutanoate hydro-lyase, EC 4.2.1.9
   2,3-dihydroxy-3-methylbutanoate <=> H2O + 3-methyl-2-oxobutanoate  (intracellular)
   Genes: CAP2UW1_3614 or MetaCyc_GHXL_3647_MONOMER
   KEGG R01209, R04441

4. L-Valine:2-oxoglutarate aminotransferase, EC 2.6.1.42, 2.6.1.6
   3-methyl-2-oxobutanoate + L-glutamate <=> L-valine zwitterion + 2-oxoglutarate  (intracellular)
   Genes: CAP2UW1_2938 or CAP2UW1_0891 or MetaCyc_GHXL_2965_MONOMER
   KEGG R01214

5. 5,10-Methylenetetrahydrofolate:3-methyl-2-oxobutanoate hydroxymethyltransferase, EC 2.1.2.11
   (6R)-5,10-methylenetetrahydrofolate + H2O + 3-methyl-2-oxobutanoate <=> (6S)-5,6,7,8-tetrahydrofolate + 2-dehydropantoate  (intracellular)
   Genes: CAP2UW1_2452 or MetaCyc_GHXL_2477_MONOMER
   KEGG R01226

6. (R)-Pantoate:NADP+ 2-oxidoreductase, EC 1.1.1.169
   H(+) + NADPH + 2-dehydropantoate <=> NADP(+) + (R)-pantoate  (intracellular)
   KEGG R02472

7. (R)-Pantoate:beta-alanine ligase (AMP-forming), EC 6.3.2.1
   H(+) + diphosphate(3-) + AMP + (R)-pantothenate <=> beta-alanine zwitterion + ATP + (R)-pantoate  (intracellular)
   Genes: CAP2UW1_2451 or MetaCyc_GHXL_2476_MONOMER
   KEGG R02473

8. L-aspartate 1-carboxy-lyase (beta-alanine-forming), EC 4.1.1.11, 4.1.1.15
   H(+) + L-aspartate(1-) <=> CO(2) + beta-alanine zwitterion  (intracellular)
   Genes: CAP2UW1_2450 or MetaCyc_GHXL_2475_MONOMER
   KEGG R00489

9. Pantothenate amidohydrolase, EC 3.5.1.22
   H2O + (R)-pantothenate <=> beta-alanine zwitterion + (R)-pantoate  (intracellular)
   Genes: CAP2UW1_2451
   KEGG R02474

10. (R)-4-phosphopantoate:beta-alanine ligase (AMP-forming), EC 6.3.2.36
   H(+) + diphosphate(3-) + AMP + (R)-4'-phosphopantothenate <=> beta-alanine zwitterion + (R)-4-phosphonatopantoate + ATP  (intracellular)
   Genes: MetaCyc_GHXL_2575_MONOMER
   KEGG R09379

11. N-[(R)-4'-Phosphopantothenoyl]-L-cysteine carboxy-lyase, EC 4.1.1.36
   H(+) + N-[(R)-4-phosphonatopantothenoyl]-L-cysteinate <=> CO(2) + D-pantetheine 4'-phosphate  (intracellular)
   Genes: CAP2UW1_2549 or MetaCyc_GHXL_2575_MONOMER
   KEGG R03269

12. ATP:pantothenate 4'-phosphotransferase, EC 2.7.1.33, 2.7.1.34
   H(+) + D-pantetheine 4'-phosphate + ADP <=> pantetheine + ATP  (intracellular)
   Genes: CAP2UW1_0243
   KEGG R02971

13. ATP:pantetheine-4'-phosphate adenylyltransferase, EC 2.7.7.3
   H(+) + ATP + D-pantetheine 4'-phosphate <=> diphosphate(3-) + 3'-dephospho-CoA(2-)  (intracellular)
   Genes: CAP2UW1_4009 or MetaCyc_GHXL_4051_MONOMER
   KEGG R03035

14. ATP:dephospho-CoA 3'-phosphotransferase, EC 2.7.1.24
   H(+) + CoA + ADP <=> ATP + 3'-dephospho-CoA(2-)  (intracellular)
   Genes: CAP2UW1_0755 or MetaCyc_GHXL_763_MONOMER
   KEGG R00130

15. Dephospho-CoA nucleotidohydrolase, EC 3.6.1.9
   H2O + 3'-dephospho-CoA(2-) <=> 2 H(+) + AMP + D-pantetheine 4'-phosphate  (intracellular)
   Genes: CAP2UW1_4009
   KEGG R03036

16. [Acyl-carrier-protein] 4'-pantetheine-phosphohydrolase, EC 3.1.4.14
   H2O + holo-[acyl-carrier protein] <=> apo-[acyl-carrier protein] + D-pantetheine 4'-phosphate  (intracellular)
   KEGG R01623

17. CoA:apo-[acyl-carrier-protein] pantetheinephosphotransferase, EC 2.7.8.-, 2.7.8.7
   CoA + apo-[acyl-carrier protein] <=> adenosine 3',5'-bisphosphate + holo-[acyl-carrier protein]  (intracellular)
   Genes: CAP2UW1_1554 or MetaCyc_GHXL_1560_MONOMER
   KEGG R01625

18. (R)-4'-Phosphopantothenate:L-cysteine ligase, EC 6.3.2.5
   H(+) + diphosphate(3-) + AMP + N-[(R)-4-phosphonatopantothenoyl]-L-cysteinate <=> ATP + (R)-4'-phosphopantothenate + L-cysteine zwitterion  (intracellular)
   Genes: CAP2UW1_2549
   KEGG R04230

19. (R)-4'-Phosphopantothenate:L-cysteine ligase, EC 6.3.2.5
   (R)-4'-phosphopantothenate + L-cysteine zwitterion + CTP(3-) <=> H(+) + diphosphate(3-) + CMP + N-[(R)-4-phosphonatopantothenoyl]-L-cysteinate  (intracellular)
   Genes: CAP2UW1_2549 or MetaCyc_GHXL_2575_MONOMER
   KEGG R04231

20. ATP:pantothenate 4'-phosphotransferase, EC 2.7.1.33
   H(+) + N-[(R)-4-phosphonatopantothenoyl]-L-cysteinate + ADP <=> ATP + N-[(R)-pantothenoyl]-L-cysteinate  (intracellular)
   Genes: CAP2UW1_0243
   KEGG R04391

21. ATP:pantothenate 4'-phosphotransferase, EC 2.7.1.33
   H(+) + (R)-4'-phosphopantothenate + ADP <=> ATP + (R)-pantothenate  (intracellular)
   Genes: CAP2UW1_0243 or MetaCyc_GHXL_246_MONOMER
   KEGG R03018

Genes: CAP2UW1_2938, CAP2UW1_0891, MetaCyc_GHXL_2965_MONOMER, CAP2UW1_3614, MetaCyc_GHXL_3647_MONOMER, CAP2UW1_0275, CAP2UW1_0276, CAP2UW1_4119, CAP2UW1_4120, MetaCyc_GHXL_278_MONOMER, MetaCyc_GHXL_279_MONOMER, MetaCyc_GHXL_4164_MONOMER, MetaCyc_GHXL_4165_MONOMER, CAP2UW1_2451, MetaCyc_GHXL_2476_MONOMER, CAP2UW1_2450, MetaCyc_GHXL_2475_MONOMER, CAP2UW1_0755, MetaCyc_GHXL_763_MONOMER, CAP2UW1_1554, MetaCyc_GHXL_1560_MONOMER, CAP2UW1_0243, CAP2UW1_2549, MetaCyc_GHXL_2575_MONOMER, MetaCyc_GHXL_246_MONOMER, CAP2UW1_2452, MetaCyc_GHXL_2477_MONOMER, CAP2UW1_4118, MetaCyc_GHXL_4163_MONOMER, CAP2UW1_4009, MetaCyc_GHXL_4051_MONOMER